Organism: Solanum lycopersicum

Receptors in cell-cell communication lists:
- K4CUG9: listed by PlantPhoneDB; from orthologs
- K4CUH0: listed by PlantPhoneDB; from orthologs
- K4CUH1: listed by PlantPhoneDB; from orthologs

Ligand: K4CCL2